AMP biosynthesis via de novo pathway in Propioniciclava tarda

Class: Purine metabolism. Proteins placed by automatic annotation (unreviewed entries).

Sub-pathway: AMP from IMP
Step 1 of 2: adenylosuccinate synthase (EC 6.3.4.4). Genes: purA (ET996_08195, A0A4Q9KLZ6)
  IMP + L-aspartate + GTP = N(6)-(1,2-dicarboxyethyl)-AMP + GDP + phosphate + 2 H(+) [RHEA:15753]
Step 2 of 2: adenylosuccinate lyase (EC 4.3.2.2). Genes: ET996_08145 (A0A4Q9KLY7)
  N(6)-(1,2-dicarboxyethyl)-AMP = fumarate + AMP [RHEA:16853]
  (2S)-2-[5-amino-1-(5-phospho-beta-D-ribosyl)imidazole-4-carboxamido]succinate = 5-amino-1-(5-phospho-beta-D-ribosyl)imidazole-4-carboxamide + fumarate [RHEA:23920]
